Organism: Punica granatum
Source: MapMan bin assignment (PLAZA 5.0)

Genes assigned to this bin (1):
- PGR102G0931

MapMan bin: RNA processing > organelle machinery > pre-mRNA splicing > mitochondrial RNA splicing > group-II intron splicing > splicing factor (MISF74)
Identifier: 16.11.4.2.1.12
Parent bin: RNA processing > organelle machinery > pre-mRNA splicing > mitochondrial RNA splicing > group-II intron splicing
